# Ubiquitin mediated proteolysis - Octopus sinensis (East Asian common octopus)
KEGG pathway osn04120
Organism: Octopus sinensis (East Asian common octopus) (Eukaryotes > Animals > other Protostomes > Mollusks)
The steps and any description are KEGG's general ones. This genome's genes are matched to them by orthology.
Class: Genetic Information Processing > Folding, sorting and degradation

Genes:
* 115209752: polyubiquitin-C [K08770]
* 115211828: ubiquitin-60S ribosomal protein L40 [K02927]
* 115210833: ubiquitin-40S ribosomal protein S27a [K02977]
* 115225288: ubiquitin-like modifier-activating enzyme 1 [K03178; EC 6.2.1.45]
* 115229290: ubiquitin-like modifier-activating enzyme 1 Y [K03178; EC 6.2.1.45]
* 115213051: SUMO-activating enzyme subunit 1 [K10684; EC 6.2.1.45]
* 115218352: SUMO-activating enzyme subunit 2 [K10685; EC 6.2.1.45]
* 115210620: NEDD8-activating enzyme E1 catalytic subunit isoform X1 [K10686; EC 6.2.1.64]
* 115215515: ubiquitin-like modifier-activating enzyme 6 [K10699; EC 6.2.1.45]
* 115210691: ubiquitin-conjugating enzyme E2 A [K10573; EC 2.3.2.23]
* 115222522: ubiquitin-conjugating enzyme E2-17 kDa [K10573; EC 2.3.2.23]
* 118761300: ubiquitin-conjugating enzyme E2 A-like [K10573; EC 2.3.2.23]
* 115221287: ubiquitin-conjugating enzyme E2 C [K06688; EC 2.3.2.23]
* 115224213: ubiquitin-conjugating enzyme E2-17 kDa [K06689; EC 2.3.2.23]
* 115229357: ubiquitin-conjugating enzyme E2 11-like [K06689; EC 2.3.2.23]
* 115214999: ubiquitin-conjugating enzyme E2 E1 [K20217; EC 2.3.2.23]
* 115215092: ubiquitin-conjugating enzyme E2 E1 isoform X2 [K20217; EC 2.3.2.23]
* 115231523: NEDD8-conjugating enzyme UBE2F isoform X1 [K10687; EC 2.3.2.34]
* 115226224: ubiquitin-conjugating enzyme E2 G1 [K10575; EC 2.3.2.23]
* 115215205: ubiquitin-conjugating enzyme E2 G2 [K04555; EC 2.3.2.23]
* 115223900: ubiquitin-conjugating enzyme E2 H [K10576; EC 2.3.2.23]
* 115224255: ubiquitin-conjugating enzyme E2 E1 [K10577]
* 115220498: mucin-5AC [K10578; EC 2.3.2.23]
* 115224261: ubiquitin-conjugating enzyme E2 J2 [K04554; EC 2.3.2.23]
* 115222447: ubiquitin-conjugating enzyme E2-22 kDa isoform X1 [K04649; EC 2.3.2.23]
* 115211053: ubiquitin-conjugating enzyme E2 L3 isoform X1 [K04552; EC 2.3.2.23]
* 115229495: NEDD8-conjugating enzyme Ubc12-like [K10579; EC 2.3.2.34]
* 115213152: ubiquitin-conjugating enzyme E2 N isoform X2 [K10580; EC 2.3.2.23]
* 115216425: (E3-independent) E2 ubiquitin-conjugating enzyme UBE2O [K10581; EC 2.3.2.24]
* 115223079: ubiquitin-conjugating enzyme E2 Q1 isoform X2 [K10582; EC 2.3.2.23]
* 115220438: ubiquitin-conjugating enzyme E2 R2 [K02207; EC 2.3.2.23]
* 115232345: ubiquitin-conjugating enzyme E2 S [K10583; EC 2.3.2.23]
* 115215387: ubiquitin-conjugating enzyme E2 U-like [K10584; EC 2.3.2.23]
* 115222165: probable ubiquitin-conjugating enzyme E2 W-B isoform X2 [K10688; EC 2.3.2.23, 2.3.2.25]
* 115212892: ubiquitin-conjugating enzyme E2 Z [K10585; EC 2.3.2.23]
* 115218032: LOW QUALITY PROTEIN: ubiquitin-conjugating enzyme E2 Z-like [K10585; EC 2.3.2.23]
* 115212794: baculoviral IAP repeat-containing protein 6 isoform X1 [K10586; EC 2.3.2.23]
* 115228891: ubiquitin-protein ligase E3A [K10587; EC 2.3.2.26]
* 115213207: ubiquitin-protein ligase E3B [K10588; EC 2.3.2.26]
* 115222120: ubiquitin-protein ligase E3C [K10589; EC 2.3.2.26]
* 115212798: E3 ubiquitin-protein ligase SMURF2 isoform X1 [K04678; EC 2.3.2.26]
* 115212903: NEDD4-like E3 ubiquitin-protein ligase WWP2 isoform X1 [K05633; EC 2.3.2.26]
* 115223979: E3 ubiquitin-protein ligase TRIP12 isoform X1 [K10590; EC 2.3.2.26]
* 115222300: E3 ubiquitin-protein ligase NEDD4 isoform X1 [K10591; EC 2.3.2.26]
* 115223431: E3 ubiquitin-protein ligase HUWE1 isoform X3 [K10592; EC 2.3.2.26]
* 115209756: E3 ubiquitin-protein ligase UBR5 isoform X1 [K10593; EC 2.3.2.26]
* 115222889: probable E3 ubiquitin-protein ligase HERC1 isoform X2 [K10594; EC 2.3.2.26]
* 115222504: LOW QUALITY PROTEIN: E3 ubiquitin-protein ligase HERC2-like [K10595; EC 2.3.2.26]
* 115211580: probable E3 ubiquitin-protein ligase HERC4 isoform X1 [K10615; EC 2.3.2.26]
* 115224012: ubiquitin conjugation factor E4 A isoform X1 [K10596; EC 2.3.2.27]
* 115217961: ubiquitin conjugation factor E4 B isoform X2 [K10597; EC 2.3.2.27]
* 115212065: E3 ubiquitin-protein ligase CHIP-like [K09561; EC 2.3.2.27]
* 115224406: RING-type E3 ubiquitin-protein ligase PPIL2 isoform X1 [K10598; EC 5.2.1.8]
* 115213078: pre-mRNA-processing factor 19 [K10599; EC 2.3.2.27]
* 115232633: RING finger protein 37-like [K10600; EC 2.3.2.27]
* 115222101: E3 ubiquitin-protein ligase Mdm2 isoform X1 [K06643; EC 2.3.2.27]
* 115221506: E3 ubiquitin-protein ligase CBL-B isoform X1 [K04707; EC 2.3.2.27]
* 115230822: E3 ubiquitin-protein ligase parkin [K04556; EC 2.3.2.31]
* 118767830: uncharacterized protein LOC118767830 [K04556; EC 2.3.2.31]
* 115223863: E3 ubiquitin-protein ligase SIAH1A [K04506; EC 2.3.2.27]
* 115213801: TNF receptor-associated factor 6-like isoform X1 [K03175; EC 2.3.2.27]
* 115214503: TNF receptor-associated factor 6-like [K03175; EC 2.3.2.27]
* 115215037: mitogen-activated protein kinase kinase kinase 1-like isoform X1 [K04416; EC 2.7.11.25]
* 115222910: E3 ubiquitin-protein ligase COP1-like [K10143; EC 2.3.2.27]
* 115215191: RING finger and CHY zinc finger domain-containing protein 1 isoform X1 [K10144; EC 2.3.2.27]
* 115228691: baculoviral IAP repeat-containing protein 7-A [K16060]
* 115228717: baculoviral IAP repeat-containing protein 3-like [K16060]
* 115228726: LOW QUALITY PROTEIN: putative inhibitor of apoptosis [K16060]
* 115232557: putative inhibitor of apoptosis isoform X3 [K16060]
* 115220435: baculoviral IAP repeat-containing protein 7-B [K16061]
* 115230550: baculoviral IAP repeat-containing protein 7-B isoform X1 [K16061]
* 115210282: E3 SUMO-protein ligase PIAS2 isoform X1 [K16063; EC 2.3.2.-]
* 115222536: E3 ubiquitin-protein ligase synoviolin B [K10601; EC 2.3.2.27]
* 115216805: breast cancer type 1 susceptibility protein homolog isoform X5 [K10605; EC 2.3.2.27]
* 115229943: E3 ubiquitin-protein ligase FANCL-like [K10606; EC 2.3.2.27]
* 115226655: E3 ubiquitin-protein ligase TRIM37 isoform X2 [K10608; EC 2.3.2.27]
* 118761862: uncharacterized protein LOC118761862 isoform X1 [K10608; EC 2.3.2.27]
* 115218629: RING-box protein 1 [K03868; EC 2.3.2.32]
* 115210321: cullin-1 [K03347]
* 115212928: cullin-1 [K03347]
* 115211812: S-phase kinase-associated protein 1 [K03094]
* 115218865: beta-TrCP isoform X1 [K03362]
* 115222285: S-phase kinase-associated protein 2-like isoform X1 [K03875]
* 115210938: F-box/WD repeat-containing protein 1A [K10260]
* 115219337: F-box/WD repeat-containing protein 7-like [K10260]
* 118762219: F-box/WD repeat-containing protein 7-like [K10260]
* 115226643: F-box only protein 4-like [K10291]
* 115216386: cullin-2 [K03870]
* 115219550: elongin-C [K03872]
* 115214222: von Hippel-Lindau disease tumor suppressor [K03871]
* 115214944: kelch-like ECH-associated protein 1B isoform X1 [K10456]
* 115210437: kelch-like protein 9 [K10447]
* 115210860: kelch-like protein 9 isoform X2 [K10447]
* 115212991: kelch-like protein 9 [K10447]
* 115222462: kelch-like protein 9 [K10447]
* 115219149: rho-related BTB domain-containing protein 2 [K07868]
* 115219630: cullin-4A [K10609]
* 115214111: DNA damage-binding protein 1 [K10610]
* 115222376: DNA excision repair protein ERCC-8 [K10570]
* 115220371: DET1 homolog [K10571]
* 115222294: RING-box protein 2 [K10611]
* 115223190: cullin-5 [K10612]
* 115228039: F-box/WD repeat-containing protein 8 [K10264]
* 115220497: anaphase-promoting complex subunit 11 [K03358]
* 115222928: LOW QUALITY PROTEIN: anaphase-promoting complex subunit 2-like [K03349]
* 115222335: cell division cycle protein 20 homolog [K03363]
* 115226638: cell division cycle protein 20 homolog isoform X1 [K03363]
* 115229229: fizzy-related protein homolog [K03364]
* 115231978: fizzy-related protein homolog [K03364]
* 115223179: anaphase-promoting complex subunit 1-like [K03348]
* 115228642: cell division cycle protein 27 homolog [K03350]
* 115223672: anaphase-promoting complex subunit 4 [K03351]
* 115225772: anaphase-promoting complex subunit 5 [K03352]
* 115214105: cell division cycle protein 16 homolog [K03353]
* 115226678: anaphase-promoting complex subunit 7 [K03354]
* 115219097: cell division cycle protein 23 homolog [K03355]
* 115210925: anaphase-promoting complex subunit 10 [K03357]
* 115217433: anaphase-promoting complex subunit CDC26-like [K03359]
* 115214041: anaphase-promoting complex subunit 15 isoform X1 [K25228]
